# Lipid metabolism > lipid degradation > glycerol metabolism > FAD-dependent glycerol-3-phosphate dehydrogenase

Organism: Schrenkiella parvula
Source: MapMan bin assignment (PLAZA 5.0)

Genes assigned to this bin (1):
- Sp3g08640

Identifier: 5.7.4.4
Parent bin: Lipid metabolism > lipid degradation > glycerol metabolism
